Organism: Hordeum vulgare
Source: MapMan bin assignment (PLAZA 5.0)

Genes assigned to this bin (3):
- Horvu_MOREX_4H01G058700
- Horvu_MOREX_6H01G465500
- Horvu_MOREX_5H01G163700

MapMan bin: Protein biosynthesis > organelle machinery > mitochondrial ribosome > large ribosomal subunit proteome > component mtRPL6
Identifier: 17.7.1.1.7
Parent bin: Protein biosynthesis > organelle machinery > mitochondrial ribosome > large ribosomal subunit proteome
